Steroid degradation - Achromobacter veterisilvae
KEGG pathway avh00984
Organism: Achromobacter veterisilvae (Prokaryotes > Bacteria > Betaproteobacteria > Achromobacter)
The steps and any description are KEGG's general ones. This genome's genes are matched to them by orthology.
Only part of this genome's gene assignments is listed here.
Class: Metabolism > Xenobiotics biodegradation and metabolism

Reactions:
* (25R)-3-Oxocholest-4-en-26-oyl-CoA <=> (25S)-3-Oxocholest-4-en-26-oyl-CoA (R13462, EC 5.1.99.4). Catalysed by alpha-methylacyl-CoA racemase: WHX56_10920.
* 2-Hydroxy-cis-hex-2,4-dienoate => 4-Hydroxy-2-oxohexanoic acid. 2-Hydroxy-cis-hex-2,4-dienoate + H2O <=> 4-Hydroxy-2-oxohexanoic acid (R05864, EC 4.2.1.132). Catalysed by 2-oxopent-4-enoate/cis-2-oxohex-4-enoate hydratase: WHX56_04395.
